Fatty acid beta-oxidation in Ephemerocybe angulata

Class: Lipid metabolism. Proteins placed by automatic annotation (unreviewed entries).

Member: 3-oxoacyl-[acyl-carrier-protein] reductase (EC 1.1.1.100); beta-ketoacyl-[acyl-carrier-protein] synthase I (EC 2.3.1.41). Genes: DFP72DRAFT_1043003 (A0A8H6MBJ5)
  a (3R)-hydroxyacyl-[ACP] + NADP(+) = a 3-oxoacyl-[ACP] + NADPH + H(+) [RHEA:17397]
  a fatty acyl-[ACP] + malonyl-[ACP] + H(+) = a 3-oxoacyl-[ACP] + holo-[ACP] + CO2 [RHEA:22836]
Member: beta-ketoacyl-[acyl-carrier-protein] synthase I (EC 2.3.1.41); 3-oxoacyl-[acyl-carrier-protein] reductase (EC 1.1.1.100). Genes: D9611_001433 (A0A8H5FMC1)
  a fatty acyl-[ACP] + malonyl-[ACP] + H(+) = a 3-oxoacyl-[ACP] + holo-[ACP] + CO2 [RHEA:22836]
  a (3R)-hydroxyacyl-[ACP] + NADP(+) = a 3-oxoacyl-[ACP] + NADPH + H(+) [RHEA:17397]
Other members. Genes: D9611_013577 (A0A8H5ERK7), DFP72DRAFT_929944 (A0A8H6HDZ5), DFP72DRAFT_968105 (A0A8H6HSP5), DFP72DRAFT_989560 (A0A8H6MAP4)
